Organism: Devosia marina. Proteins placed by automatic annotation (unreviewed entries).

Sub-pathway: L-serine from 3-phospho-D-glycerate
Step 1 of 3: phosphoglycerate dehydrogenase (EC 1.1.1.95); 2-oxoglutarate reductase (EC 1.1.1.399). Genes: GO014_13090 (A0A7X3FSK2)
  (2R)-3-phosphoglycerate + NAD(+) = 3-phosphooxypyruvate + NADH + H(+) [RHEA:12641]
  (R)-2-hydroxyglutarate + NAD(+) = 2-oxoglutarate + NADH + H(+) [RHEA:49612]
Step 2 of 3: phosphoserine transaminase (EC 2.6.1.52). Genes: GO014_13085 (A0A7X3FSR2)
  O-phospho-L-serine + 2-oxoglutarate = 3-phosphooxypyruvate + L-glutamate [RHEA:14329]
  4-(phosphooxy)-L-threonine + 2-oxoglutarate = (R)-3-hydroxy-2-oxo-4-phosphooxybutanoate + L-glutamate [RHEA:16573]
Step 3 of 3: phosphoserine phosphatase (EC 3.1.3.3). Genes: serB (GO014_06570, A0A7X3FQD8)
  O-phospho-D-serine + H2O = D-serine + phosphate [RHEA:24873]
  O-phospho-L-serine + H2O = L-serine + phosphate [RHEA:21208]

Pathway: L-serine biosynthesis (amino-acid biosynthesis) in Devosia marina.
